# DNA damage response > nucleotide excision repair (NER) > multi-functional TFIIh complex > core module > subunit TFB2

Organism: Hordeum vulgare
Source: MapMan bin assignment (PLAZA 5.0)

Genes assigned to this bin (1):
- Horvu_MOREX_2H01G737800

Identifier: 14.6.3.2.5
Parent bin: DNA damage response > nucleotide excision repair (NER) > multi-functional TFIIh complex > core module
